A KEGG organism pathway
Organism: Neisseria mucosa FDAARGOS_260 (Prokaryotes > Bacteria > Betaproteobacteria > Neisseria)
Genes are placed on KEGG's reference pathway by orthology. The organism may not use every step.

## Reactions
* Phosphatidylcholine => (9Z,12Z,15Z)-Octadecatrienoic acid. Phosphatidylcholine + H2O <=> 1-Acyl-sn-glycero-3-phosphocholine + (9Z,12Z,15Z)-Octadecatrienoic acid (R07859, EC 3.1.1.4). Catalysed by phospholipase A1/A2: A6J88_01045.
* Phosphatidylcholine => (9Z,12Z,15Z)-Octadecatrienoic acid. Phosphatidylcholine + H2O <=> 2-Acyl-sn-glycero-3-phosphocholine + (9Z,12Z,15Z)-Octadecatrienoic acid (R07860, EC 3.1.1.32). Catalysed by phospholipase A1/A2: A6J88_01045.

This pathway is alpha-Linolenic acid metabolism - Neisseria mucosa FDAARGOS_260.
KEGG pathway nsi00592
Class: Metabolism > Lipid metabolism
